Type VII secretion system in Paenalkalicoccus suaedae M4U3P1

Genome GCF_006965545.2 (Bacilli); 1 of 11 orthologous groups present.

- EccE, Type VII secretion system protein EccE (COG6050): FLK61_RS06380 (WP_176008671.1, 115 aa)
Not found in this genome: EccA (COG1223), EccB (COG6049), EccC (COG6062), EspE (COG6052), EspF (COG6053), EspG (COG6054), EspH (COG6055), EspJ (COG6056), EspK (COG6057), EssA (COG6051)
